Organism: Letharia lupina. Proteins placed by automatic annotation (unreviewed entries).

Member: glycogen(starch) synthase (EC 2.4.1.11). Genes: HO133_005568 (A0A8H6C999)
  [(1->4)-alpha-D-glucosyl](n) + UDP-alpha-D-glucose = [(1->4)-alpha-D-glucosyl](n+1) + UDP + H(+) [RHEA:18549]
Other members. Genes: HO133_003734 (A0A8H6CAW8)

Pathway: glycogen biosynthesis (glycan biosynthesis) in Letharia lupina.
